Organism: Spirodela polyrhiza
Source: MapMan bin assignment (PLAZA 5.0)

Genes assigned to this bin (2):
- Spipo16G0025600
- Spipo1G0054400

MapMan bin: Protein modification > phosphorylation > bifunctional protein kinase and mRNA endoribonuclease (IRE)
Identifier: 18.4.12
Parent bin: Protein modification > phosphorylation
